# RNA processing > messenger ribonucleoparticle (mRNP) export > TREX/THO mRNP trafficking complex > THO subcomplex

Organism: Aquilegia oxysepala
Source: MapMan bin assignment (PLAZA 5.0)

RNA processing > messenger ribonucleoparticle (mRNP) export > TREX/THO mRNP trafficking complex > THO subcomplex > component THOC1/HPR1 (1):
Aqoxy3G04239

RNA processing > messenger ribonucleoparticle (mRNP) export > TREX/THO mRNP trafficking complex > THO subcomplex > component THOC2/Tho2 (1):
Aqoxy3G04028

RNA processing > messenger ribonucleoparticle (mRNP) export > TREX/THO mRNP trafficking complex > THO subcomplex > component THOC3/Tex1 (1):
Aqoxy6G00081

RNA processing > messenger ribonucleoparticle (mRNP) export > TREX/THO mRNP trafficking complex > THO subcomplex > component THOC5 (1):
Aqoxy5G01224

RNA processing > messenger ribonucleoparticle (mRNP) export > TREX/THO mRNP trafficking complex > THO subcomplex > component THOC6 (1):
Aqoxy7G01159

RNA processing > messenger ribonucleoparticle (mRNP) export > TREX/THO mRNP trafficking complex > THO subcomplex > component THOC7 (2):
Aqoxy3G02241, Aqoxy5G01637

Identifier: 16.10.1.1
Parent bin: RNA processing > messenger ribonucleoparticle (mRNP) export > TREX/THO mRNP trafficking complex
Child terms with annotated genes: RNA processing > messenger ribonucleoparticle (mRNP) export > TREX/THO mRNP trafficking complex > THO subcomplex > component THOC1/HPR1 (1); RNA processing > messenger ribonucleoparticle (mRNP) export > TREX/THO mRNP trafficking complex > THO subcomplex > component THOC2/Tho2 (1); RNA processing > messenger ribonucleoparticle (mRNP) export > TREX/THO mRNP trafficking complex > THO subcomplex > component THOC3/Tex1 (1); RNA processing > messenger ribonucleoparticle (mRNP) export > TREX/THO mRNP trafficking complex > THO subcomplex > component THOC5 (1); RNA processing > messenger ribonucleoparticle (mRNP) export > TREX/THO mRNP trafficking complex > THO subcomplex > component THOC6 (1); RNA processing > messenger ribonucleoparticle (mRNP) export > TREX/THO mRNP trafficking complex > THO subcomplex > component THOC7 (2)
